# Solute transport > carrier-mediated transport > DMT superfamily > solute transporter (NIPA)

Organism: Oryza sativa Japonica Group
Source: MapMan bin assignment (MapMan store resource 541)

Genes assigned to this bin (11):
- LOC4349995 (probable magnesium transporter NIPA4)
- LOC112936002 (probable magnesium transporter NIPA2)
- LOC4339301 (probable magnesium transporter NIPA6)
- LOC4335601 (probable magnesium transporter NIPA2)
- LOC4342074 (probable magnesium transporter NIPA6)
- LOC4324996 (probable magnesium transporter NIPA4)
- LOC4324766 (probable magnesium transporter NIPA6)
- LOC4338878 (probable magnesium transporter NIPA6)
- LOC4329484 (probable magnesium transporter NIPA8)
- LOC4327682 (probable magnesium transporter NIPA9)
- LOC4338847 (probable magnesium transporter NIPA4)

Identifier: 24.2.1.4
Parent bin: Solute transport > carrier-mediated transport > DMT superfamily
